# RNA processing > organelle machinery > RNA modification > C-to-U RNA editing > RNA editing factor (MORF)

Organism: Fragaria vesca
Source: MapMan bin assignment (PLAZA 5.0)

Genes assigned to this bin (5):
FvH4_4g18760, FvH4_5g12910, FvH4_3g18600, FvH4_7g07460, FvH4_3g21470

Identifier: 16.11.3.3.1
Parent bin: RNA processing > organelle machinery > RNA modification > C-to-U RNA editing
